# Bacterial secretion system - Cloacibacterium normanense
KEGG pathway cnr03070
Organism: Cloacibacterium normanense (Prokaryotes > Bacteria > Bacteroidota > Cloacibacterium)
Genes are placed on KEGG's reference pathway by orthology. The organism may not use every step.
Only part of this genome's gene assignments is listed here.
Class: Environmental Information Processing > Membrane transport

Gram-negative bacteria secrete a wide range of proteins whose functions include biogenesis of organelles, such as pilli and flagella, nutrient acquisition, virulence, and efflux of drugs and other toxins. Six distinct secretion systems have been shown to mediate protein export through the inner and outer membranes of Gram-negative bacteria. These pathways are highly conserved throughout the Gram-negative bacterial species. In Gram-positive bacteria, secreted proteins are commonly translocated across the single membrane by the Sec pathway or the two-arginine (Tat) pathway.

Genes:
  secA (EB819_10710): preprotein translocase subunit SecA [K03070; EC 7.4.2.8]
  secE (EB819_01015): preprotein translocase subunit SecE [K03073]
  secG (EB819_02380): preprotein translocase subunit SecG [K03075]
  secY (EB819_12625): preprotein translocase subunit SecY [K03076]
  ftsY (EB819_00725): fused signal recognition particle receptor [K03110]
  tatA (EB819_09525): sec-independent protein translocase protein TatA [K03116]
  tatC (EB819_04605): sec-independent protein translocase protein TatC [K03118]
  yajC (EB819_09310): preprotein translocase subunit YajC [K03210]
  yidC (EB819_09725): membrane protein insertase YidC [K03217]
  secD (EB819_04230): SecD/SecF fusion protein [K12257]
